A KEGG organism pathway
Organism: Rhinolophus hipposideros (lesser horseshoe bat) (Eukaryotes > Animals > Mammals > Chiroptera)
Derived from the reference map by orthology, which does not show that the pathway is active here.
Only part of this genome's gene assignments is listed here.

Interactions and regulation (reference wiring, genes placed by orthology):
* Triiodothyronine activates the complex of ITGB3 + ITGAV.
* The complex of ITGB3 + ITGAV indirectly activates PLCB4 group (PLCB4, PLCB1, PLCB2, PLCB3, PLCD3, PLCD4, PLCD1, PLCG1, PLCG2) and NRAS.
* NRAS activates RAF1.
* RAF1 activates MAP2K2 by phosphorylation.
* MAP2K2 activates MAPK1/MAPK3 by phosphorylation.
* MAPK1/MAPK3 activates STAT1, TP53, ESR1 and THRB by phosphorylation.
* PLCB4 group activates D-myo-Inositol 1,4,5-trisphosphate and Diacylglycerol.
* Diacylglycerol activates PRKCA/PRKCB/PRKCG.
* PRKCA/PRKCB/PRKCG indirectly activates MAPK1/MAPK3.
* 3',5'-Cyclic AMP activates PRKACB/PRKACA.
* PRKACB/PRKACA activates MAP2K2.
* The complex of NCOR1 + SIN3A + HDAC2 group (HDAC2, HDAC1, HDAC3, LOC308492267) binds the complex of THRB + RXRA/RXRG.
* Triiodothyronine binds THRB.
* Thyroxine activates the complex of ITGB3 + ITGAV.
* Calcium cation activates PRKCA/PRKCB/PRKCG.
* The complex of KAT2A/KAT2B/LOC308505686 + NCOA1/NCOA2/NCOA3 + CREBBP/EP300 binds the complex of THRB + RXRA/RXRG.
* The complex of MED12 group (MED12, MED12L, MED13, MED13L, MED16, MED17, MED24, MED27, MED30) + MED12 group binds the complex of THRB + RXRA/RXRG.
* Triiodothyronine activates the complex of ITGB3 + ITGAV.
* The complex of ITGB3 + ITGAV activates SRC.
* SRC activates PIK3CA group (PIK3CA, PIK3CD, PIK3CB, PIK3R1, PIK3R2, LOC308500685) by phosphorylation.
* PIK3CA group activates Phosphatidylinositol-3,4,5-trisphosphate.
* PIK3CA group indirectly induces expression of RCAN2 and HIF1A.
* Phosphatidylinositol-3,4,5-trisphosphate activates AKT2/AKT3/AKT1.
* AKT2/AKT3/AKT1 activates MDM2/LOC308487148, TBC1D4 and PFKFB2 by phosphorylation.
* AKT2/AKT3/AKT1 inhibits GSK3B, TSC2, BAD, FOXO1 and CASP9 by phosphorylation.
* TSC2 inhibits RHEB.
* RHEB activates MTOR.
* GSK3B inhibits CTNNB1 by phosphorylation.
* MDM2/LOC308487148 inhibits TP53.
* HIF1A induces expression of SLC2A1 and PFKL/PFKM/PFKP.
* THRB induces expression of CCND1, HIF1A, MYC, ATP2A3/ATP2A2/ATP2A1, WNT4 and CTNNB1.
* THRB activates PIK3CA group.
* PDPK1 activates AKT2/AKT3/AKT1.

Genes:
* WNT4 (308500509): wingless-type MMTV integration site family, member 4 [K00408]
* PFKL (308488694): 6-phosphofructokinase 1 [K00850; EC 2.7.1.11]
* PFKM (308502491): 6-phosphofructokinase 1 [K00850; EC 2.7.1.11]
* PFKP (308503050): 6-phosphofructokinase 1 [K00850; EC 2.7.1.11]
* PIK3CA (308489018): phosphatidylinositol-4,5-bisphosphate 3-kinase catalytic subunit alpha/beta/delta [K00922; EC 2.7.1.153]
* PIK3CD (308501275): phosphatidylinositol-4,5-bisphosphate 3-kinase catalytic subunit alpha/beta/delta [K00922; EC 2.7.1.153]
* PIK3CB (308507213): phosphatidylinositol-4,5-bisphosphate 3-kinase catalytic subunit alpha/beta/delta [K00922; EC 2.7.1.153]
* PLCG1 (308490903): phosphatidylinositol phospholipase C, gamma-1 [K01116; EC 3.1.4.11]
* DIO1 (308500562): type I thyroxine 5'-deiodinase [K01562; EC 1.21.99.4]
* CTNNB1 (308507738): catenin beta 1 [K02105]
* BAD (308504277): Bcl-2-antagonist of cell death [K02158]
* NOTCH1 (308505301): Notch 1 [K02599]
* PIK3R1 (308499960): phosphoinositide-3-kinase regulatory subunit alpha/beta/delta [K02649]
* LOC308500685 (308500685): phosphoinositide-3-kinase regulatory subunit alpha/beta/delta [K02649]
* PIK3R2 (308509166): phosphoinositide-3-kinase regulatory subunit alpha/beta/delta [K02649]
* PRKCA (308488212): classical protein kinase C alpha type [K02677; EC 2.7.11.13]
* GSK3B (308504421): glycogen synthase kinase 3 beta [K03083; EC 2.7.11.26]
* PRKACB (308500581): protein kinase A [K04345; EC 2.7.11.11]
* PRKACA (308509116): protein kinase A [K04345; EC 2.7.11.11]
* RAF1 (308507257): RAF proto-oncogene serine/threonine-protein kinase [K04366; EC 2.7.11.1]
* MAP2K2 (308508648): mitogen-activated protein kinase kinase 2 [K04369; EC 2.7.12.2]
* MAPK1 (308492400): mitogen-activated protein kinase 1/3 [K04371; EC 2.7.11.24]
* MAPK3 (308493891): mitogen-activated protein kinase 1/3 [K04371; EC 2.7.11.24]
* MYC (308506816): Myc proto-oncogene protein [K04377]
* CASP9 (308501295): caspase 9 [K04399; EC 3.4.22.62]
* TP53 (308489091): tumor protein p53 [K04451]
* AKT2 (308490466): RAC serine/threonine-protein kinase [K04456; EC 2.7.11.1]
* AKT3 (308493304): RAC serine/threonine-protein kinase [K04456; EC 2.7.11.1]
* AKT1 (308497689): RAC serine/threonine-protein kinase [K04456; EC 2.7.11.1]
* CREBBP (308493412): E1A/CREB-binding protein [K04498; EC 2.3.1.48]
* EP300 (308502650): E1A/CREB-binding protein [K04498; EC 2.3.1.48]
* CCND1 (308504223): G1/S-specific cyclin-D1 [K04503]
* NCOR1 (308488165): nuclear receptor co-repressor 1 [K04650]
* BMP4 (308497643): bone morphogenetic protein 4 [K04662]
* SRC (308490806): tyrosine-protein kinase Src [K05704; EC 2.7.10.2]
* ATP2A3 (308488544): P-type Ca2+ transporter type 2A [K05853; EC 7.2.2.10]
* ATP2A2 (308492155): P-type Ca2+ transporter type 2A [K05853; EC 7.2.2.10]
* ATP2A1 (308493774): P-type Ca2+ transporter type 2A [K05853; EC 7.2.2.10]
* PLCD3 (308489181): phosphatidylinositol phospholipase C, delta [K05857; EC 3.1.4.11]
* PLCD4 (308498649): phosphatidylinositol phospholipase C, delta [K05857; EC 3.1.4.11]
* PLCD1 (308507382): phosphatidylinositol phospholipase C, delta [K05857; EC 3.1.4.11]
* PLCB4 (308490811): phosphatidylinositol phospholipase C, beta [K05858; EC 3.1.4.11]
* PLCB1 (308491341): phosphatidylinositol phospholipase C, beta [K05858; EC 3.1.4.11]
* PLCB2 (308497538): phosphatidylinositol phospholipase C, beta [K05858; EC 3.1.4.11]
* PLCB3 (308504243): phosphatidylinositol phospholipase C, beta [K05858; EC 3.1.4.11]
* PLCG2 (308489768): phosphatidylinositol phospholipase C, gamma-2 [K05859; EC 3.1.4.11]
* KAT2A (308488025): histone acetyltransferase [K06062; EC 2.3.1.48]
* LOC308505686 (308505686): histone acetyltransferase [K06062; EC 2.3.1.48]
* KAT2B (308507087): histone acetyltransferase [K06062; EC 2.3.1.48]
* LOC308492267 (308492267): histone deacetylase 1/2 [K06067; EC 3.5.1.98]
* HDAC2 (308495837): histone deacetylase 1/2 [K06067; EC 3.5.1.98]
* HDAC1 (308500836): histone deacetylase 1/2 [K06067; EC 3.5.1.98]
* PDPK1 (308493415): 3-phosphoinositide dependent protein kinase-1 [K06276; EC 2.7.11.1]
* ITGAV (308499246): integrin alpha V [K06487]
* ITGB3 (308488721): integrin beta 3 [K06493]
* LOC308487148 (308487148): E3 ubiquitin-protein ligase Mdm2 [K06643; EC 2.3.2.27]
* MDM2 (308502521): E3 ubiquitin-protein ligase Mdm2 [K06643; EC 2.3.2.27]
* FOXO1 (308496339): forkhead box protein O1 [K07201]
* MTOR (308501156): serine/threonine-protein kinase mTOR [K07203; EC 2.7.11.1]
* TSC2 (308493419): tuberous sclerosis 2 [K07207]
* RHEB (308493055): Ras homolog enriched in brain [K07208]
* SLC2A1 (308500446): MFS transporter, SP family, solute carrier family 2 (facilitated glucose transporter), member 1 [K07299]
* DIO3 (308497727): thyroxine 5-deiodinase [K07754; EC 1.21.99.3]
* NRAS (308487838): GTPase NRas [K07828]
* SLC16A10 (308495946): MFS transporter, MCT family, solute carrier family 16 (monocarboxylic acid transporters), member 10 [K08187]
* HIF1A (308497319): hypoxia-inducible factor 1 alpha [K08268]
* THRB (308507797): thyroid hormone receptor beta [K08362]
* RXRA (308505145): retinoid X receptor alpha [K08524]
* RXRG (308487868): retinoid X receptor gamma [K08526]
* ESR1 (308496069): estrogen receptor alpha [K08550]
* SLCO1C1 (308502157): solute carrier organic anion transporter family, member 1C [K08747]
* NCOA1 (308505867): nuclear receptor coactivator 1 [K09101; EC 2.3.1.48]
* STAT1 (308499117): signal transducer and activator of transcription 1 [K11220]
* NCOA2 (308506475): nuclear receptor coactivator 2 [K11255]
* NCOA3 (308490833): nuclear receptor coactivator 3 [K11256; EC 2.3.1.48]
* HDAC3 (308491702): histone deacetylase 3 [K11404; EC 3.5.1.98]
* SIN3A (308498302): paired amphipathic helix protein Sin3a [K11644]
* MED17 (308503330): mediator of RNA polymerase II transcription subunit 17 [K15133]
* MED30 (308506694): mediator of RNA polymerase II transcription subunit 30 [K15143]
* MED16 (308509023): mediator of RNA polymerase II transcription subunit 16 [K15159]
* MED12 (308494216): mediator of RNA polymerase II transcription subunit 12 [K15162]
* MED12L (308504194): mediator of RNA polymerase II transcription subunit 12 [K15162]
* MED13 (308489143): mediator of RNA polymerase II transcription subunit 13 [K15164]
* MED13L (308492573): mediator of RNA polymerase II transcription subunit 13 [K15164]
* MED24 (308488782): mediator of RNA polymerase II transcription subunit 24 [K15167]
* MED27 (308504911): mediator of RNA polymerase II transcription subunit 27 [K15170]
* TBC1D4 (308496382): TBC1 domain family member 4 [K17902]
* RCAN2 (308493779): calcipressin-2 [K17903]
* PFKFB2 (308487895): 6-phosphofructo-2-kinase / fructose-2,6-biphosphatase 2 [K19029; EC 2.7.1.105, 3.1.3.46]
* PRKCB (308493456): classical protein kinase C beta type [K19662; EC 2.7.11.13]
* PRKCG (308490169): classical protein kinase C gamma type [K19663; EC 2.7.11.13]
* NOTCH2 (308487928): Notch 2 [K20994]
* NOTCH4 (308495518): Notch 4 [K20996]

This pathway is Thyroid hormone signaling pathway - Rhinolophus hipposideros (lesser horseshoe bat).
KEGG pathway rhii04919
Class: Organismal Systems > Endocrine system
